# RNA degradation - Acinetobacter seifertii
KEGG pathway asei03018
Organism: Acinetobacter seifertii (Prokaryotes > Bacteria > other Gammaproteobacteria > Acinetobacter)
The steps and any description are KEGG's general ones. This genome's genes are matched to them by orthology.
Class: Genetic Information Processing > Folding, sorting and degradation

Genes
I8T81_16680: RNA pyrophosphohydrolase [K08311; EC 3.6.1.-]
I8T81_16730: Rne/Rng family ribonuclease [K08300; EC 3.1.26.12]
rhlB (I8T81_06265): ATP-dependent RNA helicase RhlB [K03732; EC 5.6.2.7]
eno (I8T81_08265): phosphopyruvate hydratase [K01689; EC 4.2.1.11]
pnp (I8T81_16940): polyribonucleotide nucleotidyltransferase [K00962; EC 2.7.7.8]
rnr (I8T81_02425): ribonuclease R [K12573; EC 3.1.13.1]
rho (I8T81_15810): transcription termination factor Rho [K03628]
dnaK (I8T81_18735): molecular chaperone DnaK [K04043]
groL (I8T81_04250): chaperonin GroEL [K04077; EC 5.6.1.7]
hfq (I8T81_07170): RNA chaperone Hfq [K03666]
ppk1 (I8T81_09820): polyphosphate kinase 1 [K00937; EC 2.7.4.1]
ppk1 (I8T81_14070): polyphosphate kinase 1 [K00937; EC 2.7.4.1]
pcnB (I8T81_15925): polynucleotide adenylyltransferase PcnB [K00970; EC 2.7.7.19]
